Polyketide sugar unit biosynthesis - Rufibacter tibetensis
KEGG pathway rti00523
Organism: Rufibacter tibetensis (Prokaryotes > Bacteria > Bacteroidota > Rufibacter)
Derived from the reference map by orthology, which does not show that the pathway is active here.
Class: Metabolism > Metabolism of terpenoids and polyketides

[dTDP-L-Rha biosynthesis, Glc-1P => dTDP-L-Rha (module M00793, complete in this genome)]
1. D-Glucose 1-phosphate => dTDP-glucose. dTTP + D-Glucose 1-phosphate <=> Diphosphate + dTDP-glucose (R02328, EC 2.7.7.24). Catalysed by glucose-1-phosphate thymidylyltransferase: DC20_07090, DC20_07440, DC20_09025.
2. dTDP-glucose => dTDP-4-oxo-6-deoxy-D-glucose. dTDP-glucose <=> dTDP-4-oxo-6-deoxy-D-glucose + H2O (R06513, EC 4.2.1.46). Catalysed by dTDP-glucose 4,6-dehydratase: DC20_07450, DC20_13180.
3. dTDP-4-oxo-6-deoxy-D-glucose <=> dTDP-4-dehydro-beta-L-rhamnose (R06514, EC 5.1.3.13). Catalysed by dTDP-4-dehydrorhamnose 3,5-epimerase: DC20_05550.
4. dTDP-4-dehydro-beta-L-rhamnose => dTDP-L-rhamnose. dTDP-L-rhamnose + NADP+ <=> dTDP-4-dehydro-beta-L-rhamnose + NADPH + H+ (R02777, EC 1.1.1.133). Catalysed by dTDP-4-dehydrorhamnose reductase: DC20_12830.

[Further reactions]
* dTDP-6-deoxy-beta-L-talose <=> dTDP-L-rhamnose (R10279, EC 5.1.3.25). Catalysed by dTDP-L-rhamnose 4-epimerase: DC20_03935.

[Compounds on the reference map, across all species]
D-Glucose 1-phosphate; dTDP-4-dehydro-beta-L-rhamnose; dTDP-glucose; dTDP-6-deoxy-beta-L-talose; dTDP-L-rhamnose; dTDP-4-amino-4,6-dideoxy-D-glucose; dTDP-D-glucuronate; dTDP-3,4-dioxo-2,6-dideoxy-D-glucose; dTDP-D-fucose; dTDP-4-dimethylamino-4,6-dideoxy-5-C-methyl-D-allose; dTDP-4-oxo-5-C-methyl-L-rhamnose; dTDP-4-amino-4,6-dideoxy-5-C-methyl-D-allose; dTDP-4-oxo-6-deoxy-D-glucose; dTDP-3-oxo-6-deoxy-D-glucose; dTDP-3-oxo-4,6-dideoxy-D-glucose; dTDP-3-amino-3,4,6-trideoxy-D-glucose; dTDP-D-desosamine; dTDP-6-deoxy-D-allose; dTDP-3-methyl-4-oxo-2,6-dideoxy-L-allose; dTDP-L-mycarose; Maltol; dTDP-L-megosamine; dTDP-L-olivose; dTDP-L-oleandrose; dTDP-4-oxo-2,6-dideoxy-D-glucose; dTDP-3-amino-3,6-dideoxy-D-glucose; dTDP-4-oxo-6-deoxy-D-allose; dTDP-4-oxo-2,6-dideoxy-L-mannose; dTDP-4-oxo-2,6-dideoxy-D-allose; dTDP-D-mycaminose; dTDP-3-amino-2,3,6-trideoxy-4-keto-D-glucose; dTDP-5-dimethyl-L-lyxose; dTDP-3-oxo-2,6-dideoxy-D-glucose; dTDP-2,6-dideoxy-D-kanosamine; dTDP-D-angolosamine; dTDP-4-oxo-2,3,6-trideoxy-D-glucose; dTDP-4-amino-2,3,4,6-tetradeoxy-D-glucose; dTDP-D-forosamine; dTDP-3-methyl-4-oxo-2,6-dideoxy-D-glucose; dTDP-3-amino-3,6-dideoxy-alpha-D-galactopyranose; dTDP-3-dimethylamino-3,6-dideoxy-alpha-D-galactopyranose; dTDP-3-dehydro-6-deoxy-alpha-D-galactopyranose; dTDP-3-acetamido-3,6-dideoxy-alpha-D-galactopyranose; dTDP-alpha-D-fucofuranose; dTDP-3-O-methyl-4-oxo-2,6-dideoxy-L-mannose; dTDP-3-N,N-dimethylamino-2,3,6-trideoxy-4-keto-D-glucose; dTDP-3-N,N-dimethylamino-4-oxo-2,3,6-trideoxy-L-allose; dTDP-4-hydroxyamino-4,6-dideoxy-alpha-D-glucose; dTDP-4-deoxy-4-thio-alpha-D-digitoxose; dTDP-3-O-methyl-beta-L-rhamnose; dTDP-4-oxo-alpha-D-xylose; dTDP-4-oxo-2-deoxy-alpha-D-pentos-2-ene; dTDP-4-oxo-2-deoxy-beta-L-xylose; dTDP-4-amino-2,4-dideoxy-beta-L-xylose; dTDP-4-methylamino-2,4-dideoxy-beta-L-xylose; dTDP-4-ethylamino-3-O-methyl-2,4-dideoxy-L-threo-pentopyranose; dTDP-3-methyl-4-oxo-alpha-D-ribopyranose; dTDP-madurosamine

[Modules complete in this genome]
* dTDP-L-Rha biosynthesis, Glc-1P => dTDP-L-Rha (M00793)

[Related pathways]
* Novobiocin biosynthesis; Amino sugar and nucleotide sugar metabolism; Streptomycin biosynthesis
